Molybdopterin biosynthesis in Clostridium tetani E88 Massachusetts

Genome GCF_000007625.1 (Clostridia); 1 of 12 orthologous groups present.

- ThiF, Molybdopterin biosynthesis adenylyltransferase (COG0476; EC 2.7.7.80): CTC_RS09065 (WP_011099941.1, 267 aa)
Not found in this genome: ModA (COG0725), ModB (COG4149), ModC (COG4148), MoaA (COG2896), MoaC (COG0315), MoaE (COG0314), MoaD (COG1977), MobA (COG0746), MobB (COG1763), MoeA (COG0303), MoaB (COG0521)
